Organism: Quercus lobata
Source: MapMan bin assignment (PLAZA 5.0)

Component (2):
LOC115952719, LOC115986613

Component prohibitin (2):
LOC115955664, LOC115976505

MapMan bin: Protein homeostasis > proteolysis > metallopeptidase activities > FtsH endopeptidase activities > FtsH mitochondrial protease complexes > FtsH3/10 matrix-AAA protease heterodimers
Identifier: 19.4.5.8.1.2
Parent bin: Protein homeostasis > proteolysis > metallopeptidase activities > FtsH endopeptidase activities > FtsH mitochondrial protease complexes
Child terms with annotated genes: Protein homeostasis > proteolysis > metallopeptidase activities > FtsH endopeptidase activities > FtsH mitochondrial protease complexes > FtsH3/10 matrix-AAA protease heterodimers > component Fts3/10 (2); Protein homeostasis > proteolysis > metallopeptidase activities > FtsH endopeptidase activities > FtsH mitochondrial protease complexes > FtsH3/10 matrix-AAA protease heterodimers > component prohibitin (2)
